# Phosphotransferase system (PTS) - Cytobacillus firmus
KEGG pathway cfir02060
Organism: Cytobacillus firmus (Prokaryotes > Bacteria > Bacilli > Cytobacillus)
Derived from the reference map by orthology, which does not show that the pathway is active here.
Class: Environmental Information Processing > Membrane transport

[Interactions and regulation (reference wiring, genes placed by orthology)]
ptsP activates NAF01_08095 [ptsH]/NAF01_23175 [ptsH] by phosphorylation.
NAF01_08095 [ptsH]/NAF01_23175 [ptsH] activates NAF01_16860 [crr], nagE, the complex of malX/NAF01_03120 [malX] + NAF01_16860 [crr], NAF01_14400 [scrA]/NAF01_22080 [scrA], the complex of treP + NAF01_16860 [crr], the complex of NAF01_12990 [celB] + NAF01_12995 [celA] + NAF01_12985 [celC], NAF01_13500 [mtlA], mngA, the complex of NAF01_02425 [srlE]/NAF01_23215 [srlE] + NAF01_02430 [srlB]/NAF01_23200 [srlB] + NAF01_02420 [srlA]/NAF01_23220 [srlA], the complex of NAF01_23260 [gatB] + NAF01_23250 [gatC] + NAF01_23245 [gatA], the complex of NAF01_23130 [ulaA] + NAF01_23135 [ulaB], ptsG and NAF01_22790 [manP] by phosphorylation.
NAF01_16860 [crr] is linked to D-Glucose 6-phosphate (relation type not given).
ptsG is linked to D-Glucose 6-phosphate (relation type not given).
nagE is linked to N-Acetyl-D-glucosamine 6-phosphate (relation type not given).
The complex of malX/NAF01_03120 [malX] + NAF01_16860 [crr] is linked to Maltose 6'-phosphate/D-Glucose 6-phosphate (relation type not given).
NAF01_14400 [scrA]/NAF01_22080 [scrA] is linked to Sucrose 6-phosphate (relation type not given).
NAF01_16860 [crr] is linked to Arbutin 6-phosphate/Salicin 6-phosphate/6-Phospho-beta-D-glucosyl-(1,4)-D-glucose (relation type not given).
NAF01_16860 [crr] is linked to N-Acetylmuramic acid 6-phosphate (relation type not given).
The complex of treP + NAF01_16860 [crr] is linked to alpha,alpha'-Trehalose 6-phosphate (relation type not given).
The complex of NAF01_23260 [gatB] + NAF01_23250 [gatC] + NAF01_23245 [gatA] is linked to Galactitol 1-phosphate (relation type not given).
The complex of NAF01_02425 [srlE]/NAF01_23215 [srlE] + NAF01_02430 [srlB]/NAF01_23200 [srlB] + NAF01_02420 [srlA]/NAF01_23220 [srlA] is linked to Sorbitol 6-phosphate (relation type not given).
NAF01_22790 [manP] activates D-Mannose 6-phosphate by phosphorylation.
mngA is linked to 2-O-(6-Phospho-alpha-mannosyl)-D-glycerate (relation type not given).
NAF01_13500 [mtlA] is linked to D-Mannitol 1-phosphate (relation type not given).
The complex of NAF01_23130 [ulaA] + NAF01_23135 [ulaB] is linked to L-Ascorbate 6-phosphate (relation type not given).
The complex of NAF01_12990 [celB] + NAF01_12995 [celA] + NAF01_12985 [celC] is linked to N,N'-Diacetylchitobiose 6'-phosphate/6-Phospho-beta-D-glucosyl-(1,4)-D-glucose (relation type not given).
NAF01_08095 [ptsH]/NAF01_23175 [ptsH] activates NAF01_16345 [fruA]/NAF01_15915 [fruB] by phosphorylation.
D-Glucose is linked to NAF01_16860 [crr] (relation type not given).
pfkB is linked to beta-D-Fructose 1,6-bisphosphate (relation type not given).
N-Acetyl-D-glucosamine is linked to nagE (relation type not given).
Maltose/D-Glucose is linked to the complex of malX/NAF01_03120 [malX] + NAF01_16860 [crr] (relation type not given).
D-Glucose/D-Glucoside is linked to ptsG (relation type not given).
Sucrose is linked to NAF01_14400 [scrA]/NAF01_22080 [scrA] (relation type not given).
Arbutin/Salicin/Cellobiose is linked to NAF01_16860 [crr] (relation type not given).
alpha,alpha-Trehalose is linked to the complex of treP + NAF01_16860 [crr] (relation type not given).
N-Acetylmuramate is linked to NAF01_16860 [crr] (relation type not given).
D-Sorbitol is linked to the complex of NAF01_02425 [srlE]/NAF01_23215 [srlE] + NAF01_02430 [srlB]/NAF01_23200 [srlB] + NAF01_02420 [srlA]/NAF01_23220 [srlA] (relation type not given).
Galactitol is linked to the complex of NAF01_23260 [gatB] + NAF01_23250 [gatC] + NAF01_23245 [gatA] (relation type not given).
Mannitol is linked to NAF01_13500 [mtlA] (relation type not given).
2-O-(alpha-D-Mannosyl)-D-glycerate is linked to mngA (relation type not given).
D-Mannose activates NAF01_22790 [manP] by phosphorylation.
Ascorbate is linked to the complex of NAF01_23130 [ulaA] + NAF01_23135 [ulaB] (relation type not given).
Cellobiose/Chitobiose is linked to the complex of NAF01_12990 [celB] + NAF01_12995 [celA] + NAF01_12985 [celC] (relation type not given).

[Genes]
ptsP (NAF01_08100): phosphoenolpyruvate--protein phosphotransferase [K08483; EC 2.7.3.9]
NAF01_08095: phosphocarrier protein HPr [K02784]
NAF01_23175: phosphocarrier protein HPr [K02784]
ptsG (NAF01_01755): glucose-specific PTS transporter subunit IIBC [K20118; EC 2.7.1.199]
NAF01_16860: PTS glucose transporter subunit IIA [K02777; EC 2.7.1.-]
nagE (NAF01_12970): N-acetylglucosamine-specific PTS transporter subunit IIBC [K02804; EC 2.7.1.193]
nagE (NAF01_16085): N-acetylglucosamine-specific PTS transporter subunit IIBC [K02804; EC 2.7.1.193]
NAF01_03120: maltose/glucose-specific PTS transporter subunit IIC [K02791; EC 2.7.1.199, 2.7.1.208]
malX (NAF01_22815): maltose/glucose-specific PTS transporter subunit IIBC [K02791; EC 2.7.1.199, 2.7.1.208]
NAF01_07485: PTS transporter subunit IIBC [K20108; EC 2.7.1.208]
NAF01_14400: PTS transporter subunit EIIC [K02810; EC 2.7.1.211]
NAF01_22080: PTS transporter subunit EIIC [K02810; EC 2.7.1.211]
treP (NAF01_07700): PTS system trehalose-specific EIIBC component [K02819; EC 2.7.1.201]
NAF01_22790: PTS fructose transporter subunit IIABC [K25814; EC 2.7.1.191]
NAF01_13500: PTS mannitol transporter subunit IICBA [K02800; EC 2.7.1.197]
mngA (NAF01_22805): PTS 2-O-a-mannosyl-D-glycerate transporter subunit IIABC [K11200; EC 2.7.1.195]
NAF01_12985: PTS lactose/cellobiose transporter subunit IIA [K02759; EC 2.7.1.196, 2.7.1.205]
NAF01_12995: PTS sugar transporter subunit IIB [K02760; EC 2.7.1.196, 2.7.1.205]
NAF01_12990: PTS sugar transporter subunit IIC [K02761]
NAF01_02430: PTS glucitol/sorbitol transporter subunit IIA [K02781; EC 2.7.1.198]
NAF01_23200: PTS glucitol/sorbitol transporter subunit IIA [K02781; EC 2.7.1.198]
NAF01_02425: glucitol/sorbitol-specific PTS transporter subunit IIBC [K02782; EC 2.7.1.198]
NAF01_23215: PTS glucitol/sorbitol transporter subunit IIB [K02782; EC 2.7.1.198]
NAF01_02420: PTS glucitol/sorbitol transporter subunit IIC [K02783]
NAF01_23220: PTS glucitol/sorbitol transporter subunit IIC [K02783]
NAF01_23245: PTS sugar transporter subunit IIA [K02773; EC 2.7.1.200]
NAF01_23260: PTS sugar transporter subunit IIB [K02774; EC 2.7.1.200]
NAF01_23250: PTS galactitol transporter subunit IIC [K02775]
NAF01_23135: PTS sugar transporter subunit IIB [K02822; EC 2.7.1.194]
NAF01_23130: PTS ascorbate transporter subunit IIC [K03475]
NAF01_16345: fructose-specific PTS transporter subunit EIIC [K02770; EC 2.7.1.202]
NAF01_15915: hypothetical protein [K02768; EC 2.7.1.202]
pfkB (NAF01_16350): 1-phosphofructokinase [K00882; EC 2.7.1.56]
